L-lysine biosynthesis via DAP pathway in Lachnoclostridium phytofermentans ISDg

Class: Amino-acid biosynthesis. Proteins placed by automatic annotation (unreviewed entries).

Sub-pathway: (S)-tetrahydrodipicolinate from L-aspartate
Step 1 of 4: aspartate kinase (EC 2.7.2.4). Genes: Cphy_3600 (A9KIT6), Cphy_2352 (A9KKY1)
  L-aspartate + ATP = 4-phospho-L-aspartate + ADP [RHEA:23776]
Step 4 of 4: 4-hydroxy-tetrahydrodipicolinate reductase (EC 1.17.1.8). Genes: dapB (Cphy_3481, A9KHY5)
  (S)-2,3,4,5-tetrahydrodipicolinate + NADP(+) + H2O = (2S,4S)-4-hydroxy-2,3,4,5-tetrahydrodipicolinate + NADPH + H(+) [RHEA:35331]
  (S)-2,3,4,5-tetrahydrodipicolinate + NAD(+) + H2O = (2S,4S)-4-hydroxy-2,3,4,5-tetrahydrodipicolinate + NADH + H(+) [RHEA:35323]

Sub-pathway: DL-2,6-diaminopimelate from (S)-tetrahydrodipicolinate
Step 1 of 1: diaminopimelate dehydrogenase (EC 1.4.1.16). Genes: Cphy_2659 (A9KN09)
  meso-2,6-diaminopimelate + NADP(+) + H2O = (S)-2-amino-6-oxoheptanedioate + NH4(+) + NADPH + H(+) [RHEA:13561]

Sub-pathway: DL-2,6-diaminopimelate from LL-2,6-diaminopimelate
Step 1 of 1: diaminopimelate epimerase (EC 5.1.1.7). Genes: dapF (Cphy_0630, A9KJ18), dapF (Cphy_2337, A9KKW6)
  (2S,6S)-2,6-diaminopimelate = meso-2,6-diaminopimelate [RHEA:15393]
